CMP-3-deoxy-D-manno-octulosonate biosynthesis in Pseudoduganella rivuli

Class: Nucleotide-sugar biosynthesis. Proteins placed by automatic annotation (unreviewed entries).

Sub-pathway: CMP-3-deoxy-D-manno-octulosonate from 3-deoxy-D-manno-octulosonate and CTP
Step 1 of 1: 3-deoxy-manno-octulosonate cytidylyltransferase (EC 2.7.7.38). Genes: kdsB (GJ700_20780, A0A7X2LUQ2)
  3-deoxy-alpha-D-manno-oct-2-ulosonate + CTP = CMP-3-deoxy-beta-D-manno-octulosonate + diphosphate [RHEA:23448]
